# Naphthalene degradation - Enterobacter pasteurii
KEGG pathway ept00626
Organism: Enterobacter pasteurii (Prokaryotes > Bacteria > Enterobacteria > Enterobacter)
Projected from a reference pathway through KEGG orthologs, so not all of it need apply to this organism.
Class: Metabolism > Xenobiotics biodegradation and metabolism

[Reactions]
- 1-Hydroxymethylnaphthalene => 1-Naphthaldehyde. 1-Hydroxymethylnaphthalene + NAD+ <=> 1-Naphthaldehyde + NADH + H+ (R06917, EC 1.1.1.1). Catalysed by S-(hydroxymethyl)glutathione dehydrogenase / alcohol dehydrogenase: HWQ17_02080; acetaldehyde dehydrogenase / alcohol dehydrogenase: adhE (HWQ17_00465); alcohol dehydrogenase, propanol-preferring: adhP (HWQ17_01495); alcohol dehydrogenase: fucO (HWQ17_13780).
- (2-Naphthyl)methanol => 2-Naphthaldehyde. (2-Naphthyl)methanol + NAD+ <=> 2-Naphthaldehyde + NADH + H+ (R06927, EC 1.1.1.1). Catalysed by S-(hydroxymethyl)glutathione dehydrogenase / alcohol dehydrogenase: HWQ17_02080; acetaldehyde dehydrogenase / alcohol dehydrogenase: adhE; alcohol dehydrogenase, propanol-preferring: adhP; alcohol dehydrogenase: fucO.
